gibberellin biosynthesis II (early C-3 hydroxylation)

Organism: Carica papaya
Source: PapayaCyc enzyme list, placed on PMN pathways by enzyme name (computationally predicted pathway/genome database)

Identifier: PWY-5036
Pathway class: Gibberellin biosynthesis
Linked pathways: gibberellin A15 (open lactone form) -> gibberellin biosynthesis I (non C-3, non C-13 hydroxylation); gibberellin A12 -> GA12 biosynthesis
Evidence in the reference record: experimental
References: PMID 2236013

Summary (from the reference record of this pathway):
General information: At the time of this review, 136 fully characterized gibberellins (starting with GA1 [PMID 5638147]) have been identified in more than a hundred vascular plant species, seven bacteria and seven fungi [PMID 11986764]. Of these gibberellins only a few have biological activity. Many of the GAs identified early in the history of the discovery of these hormones are the ones which possess the highest biological activity. These include GA1, GA3, GA4, GA5, GA6 and GA7. GA1 is the most active GA for stem elongation in Zea mays and Pisum sativum, while GA4 is the most active GA in Cucurbitaceae and in Arabidopsis thaliana. GA3 (gibberellic acid), on the other hand, has been identified in more than 40 plants and is the major GA in the fungus Gibberella fujikuroi. GA3 is used commercially to promote seed germination, stem elongation and fruit growth. In Lolium, GA5 and GA6 have been shown to enhance flowering, whilst GA1 and GA4 enhanced stem elongation [PMID 12475622]. Gibberellins are diterpenes which, in higher plants, are synthesized in the plastids from glyceraldehyde-3-phosphate and pyruvate via the isopentenyl diphosphate (IPP). They all have either 19 or 20 carbon units grouped into either four or five ring systems (see C20 skeleton and C19 skeleton, respectively). The fifth ring is a lactone ring. GAs containing a tetracyclic ent-gibberellane structure (C20 skeleton) are called C20-GAs, whereas GAs containing a pentacyclic 20-nor-ent-gibberellane structure (C19 skeleton) are called C19-GAs. C20-GAs do not usually have biological activity but can be metabolized to active C19-GAs (note that not all C19-GAs are bioactive). Gibberellins are believed to be synthesized in young tissues of the shoot and also the developing seed. It is uncertain whether young root tissues also produce gibberellins. There is also some evidence that leaves may be the source of some biosynthesis. Active gibberellins show many physiological effects, each depending on the type of gibberellin present as well as the species of plant. Some of the physiological processes stimulated by gibberellins are: i) stimulation of stem elongation by stimulating cell division and elongation, ii) stimulation of bolting/flowering in response to long days, iii) interruption of seed dormancy in plants requiring stratification or light to induce germination, iv) stimulation of enzyme production (α-amylases) in germinating cereal grains for mobilization of seed reserves, v) induction of maleness in dioecious flowers (sex expression), vi) parthenocarpic (seedless) fruit development, and vii) delay of senescence in leaves and citrus fruits. Certain commercial chemicals which are used to stunt growth do so in part because they block the synthesis of gibberellins. Some of these chemicals are phosphon D, amo-1618, cycocel, ancymidol and paclobutrazol (more inhibitors of GA biosynthesis can be found in ). During active growth, the plant will maintain gibberellin homeostasis by metabolizing most gibberellins by rapid hydroxylation to inactive conjugates. Active gibberellin A3 is degraded much slower which helps to explain the symptoms observed in the disease bakanae caused by the rice pathogen Gibberella fujikuroi. This pathogen produces large amounts of GA3 which it secretes. Inactive conjugates might be stored or translocated via the phloem and xylem before their release (activation) at the proper time and in the proper tissue. This pathway: GA12, the first true gibberellin is synthesized in plastids (see GA12 biosynthesis). It is then further oxidized in the cytosol to a wide range of gibberellins. Depending on the sequence of hydroxylation at the 3β- and 13-positions, parallel pathways branch from GA12 to the C19-GAs, the number and prevalence of these branch pathways varying from species to species. The presence of the early C3-hydroxylation branch pathway, a pathway originating from GA12 and leading to the hydroxylated C19 GA4 via formation of GA14 has been demonstrated in particular in the developing seedlings and endosperm of the pumpkin Cucurbita maxima [PMID 6126862, 9286114]. It was also shown that GA15 could be the subject of C3-hydroxylation, thereby linking the C-3 hydroxylation pathway to the gibberellin biosynthesis I (non C-3, non C-13 hydroxylation). Enzymes: The reactions of this pathway are catalyzed by 2-oxoglutarate-dependent dioxygenases. The first enzyme, gibberellin 3β-hydroxylase catalyzes the hydroxylation of the C-3 carbon of GA12 or GA15. These enzymes generally have broad spectrum of substrates and do not therefore specifically catalyze the early C-3 hydroxylation but also the 3β-hydroxylation reactions of late C-3 hydroxylation pathways. (Note: one pumpkin enzyme encoded by G-9087, however, was shown to specifically catalyze the late C-3 hydroxylation of GA9 to GA4). Gibberellin 20-oxidase, catalyzes the removal of C-20, thereby forming the C19-skeleton in GA4. This enzyme performs the sequential oxidation of C-20 to the alcohol and aldehyde, followed by the removal of the C atom through formation of the 4, 10-lactone ring. The alcohol intermediates (GA15 and GA37) must be in their open lactone form (free alcohol) to be catalyzed by the enzyme. Those gibberellins are however extracted from plants in their closed δ-lactone form (gibberellin A15 (closed lactone form) and gibberellin A37 (closed lactone form)) which is no longer oxidized by GA20-oxidases. Although it is not certain whether this form occurs naturally in planta or is an artifact of the extraction procedure, it is interesting to note that spinach cell-free extracts contain an enzyme able to catalyze the conversion of the δ-lactone form to some free alcohol forms.

Reaction steps:
1. gibberellin A12 + 2-oxoglutarate + dioxygen => gibberellin A14 + succinate + CO2 (EC 1.14.11; RXN-6544)
   no enzyme is linked to this step in the database
2. gibberellin A14 + dioxygen + 2-oxoglutarate => gibberellin A37 + CO2 + succinate (EC 1.14.11; RXN-7589)
   enzyme: (gibberellin-14), 2-oxoglutarate:oxygen oxidoreductase, encoded by EVM.TU.SUPERCONTIG_62.66
3. gibberellin A15 (open lactone form) + 2-oxoglutarate + dioxygen => gibberellin A37 + succinate + CO2 (EC 1.14.11; RXN-6522)
   no enzyme is linked to this step in the database
4. gibberellin A37 + 2-oxoglutarate + dioxygen => gibberellin A36 + succinate + CO2 + H2O (EC 1.14.11; RXN-7590)
   no enzyme is linked to this step in the database
   follows step 2
5. gibberellin A36 + dioxygen + 2-oxoglutarate + NADP+ => gibberellin A4 + succinate + 2 CO2 + NADPH (EC 1.14.11; RXN-7591)
   enzyme: (gibberellin-36), 2-oxoglutarate:oxygen oxidoreductase, encoded by EVM.TU.SUPERCONTIG_62.66

Genes (1): EVM.TU.SUPERCONTIG_62.66
